Pentose and glucuronate interconversion in Xenorhabdus bovienii str. kraussei Quebec

Class: Carbohydrate metabolism. Proteins placed by automatic annotation (unreviewed entries).

Other members. Genes: XBKQ1_2740005 (A0A077PJ96)
